Organism: Marchantia polymorpha
Source: MapMan bin assignment (MapMan store resource 538)

Genes assigned to this bin (1):
- mapoly0001s0360

MapMan bin: Photosynthesis > photophosphorylation > photosystem II > repair and reassembly cycle > assembly factor (CYP38)
Identifier: 1.1.1.4.8
Parent bin: Photosynthesis > photophosphorylation > photosystem II > repair and reassembly cycle
